One subsystem of KBase model GCF_000829415.1, a genome-scale metabolic model of Pseudomonas sp. StFLB209: 37 reactions and 27 genes.
The model file names no subsystems; reactions are grouped by the subsystem or pathway that their identifiers have in BiGG, VMH, KEGG or MetaCyc, so a group may be only a fragment of its pathway.

1. Uroporphyrinogen I carboxy-lyase, EC 4.1.1.37
   4 H+ + UroporphyrinogenI ⇌ 4 CO2 + CoproporphyrinogenI  (cytosol)
   Genes: PSCI_RS11315

2. S-Adenosyl-L-methionine:precorrin-4 C20-methyltransferase, EC 2.1.1.130
   S-Adenosyl-L-methionine + Precorrin 2 ⇌ S-Adenosyl-homocysteine + H+ + Precorrin 3A  (cytosol)
   Genes: PSCI_RS12195

3. Precorrin 5 <=> Precorrin 6X, EC 2.1.1.152
   H2O + S-Adenosyl-L-methionine + Precorrin 5 ⇌ S-Adenosyl-homocysteine + Acetate + 2 H+ + Precorrin 6A  (cytosol)
   Genes: PSCI_RS23915

4. cobalt-precorrin-4 methyltransferase, EC 2.1.1.133
   S-Adenosyl-L-methionine + Cobalt-precorrin 4 ⇌ S-Adenosyl-homocysteine + H+ + Cobalt-precorrin 5  (cytosol)
   Genes: PSCI_RS21810

5. S-adenosyl-L-methionine:precorrin-4 C11 methyltransferase, EC 2.1.1.133
   S-Adenosyl-L-methionine + Precorrin 4 ⇌ S-Adenosyl-homocysteine + H+ + Precorrin 5  (cytosol)
   Genes: PSCI_RS21810

6. S-Adenosyl-L-methionine:precorrin-3B C17-methyltransferase, EC 2.1.1.131
   S-Adenosyl-L-methionine + Precorrin 3B ⇌ S-Adenosyl-homocysteine + 2 H+ + Precorrin 4  (cytosol)
   Genes: PSCI_RS12200

7. precorrin-3B C17-methyltransferase, EC 2.1.1.131
   S-Adenosyl-L-methionine + Cobalt-precorrin 3 ⇌ S-Adenosyl-homocysteine + Cobalt-precorrin 4  (cytosol)
   Genes: PSCI_RS12200

8. 5-aminolevulinate hydro-lyase (adding 5-aminolevulinate and cyclizing; porphobilinogen-forming), EC 4.2.1.24
   2 5-Aminolevulinate → 2 H2O + H+ + Porphobilinogen  (cytosol)
   Genes: PSCI_RS07420

9. porphobilinogen:(4-[2-carboxyethyl]-3-[carboxymethyl]pyrrol-2-yl)methyltransferase (hydrolysing), EC 2.5.1.61, 4.3.1.8
   H2O + 4 Porphobilinogen → 4 NH3 + Hydroxymethylbilane  (cytosol)
   Genes: PSCI_RS07550

10. Hydroxymethylbilane hydro-lyase(cyclizing), EC 4.2.1.75
   Hydroxymethylbilane ⇌ H2O + UroporphyrinogenIII  (cytosol)
   Genes: PSCI_RS07545

11. Uroporphyrinogen-III carboxy-lyase, EC 4.1.1.37
   4 H+ + UroporphyrinogenIII ⇌ 4 CO2 + CoproporphyrinogenIII  (cytosol)
   Genes: PSCI_RS11315

12. coproporphyrinogen-III:S-adenosyl-L-methionine oxidoreductase(decarboxylating), EC 1.3.98.3, 1.3.99.22
   2 S-Adenosyl-L-methionine + CoproporphyrinogenIII ⇌ 2 CO2 + 2 L-Methionine + ProtoporphyrinogenIX + 2 5'-Deoxyadenosine  (cytosol)
   Genes: PSCI_RS18380

13. Coproporphyrinogen:oxygen oxidoreductase(decarboxylating), EC 1.3.3.3
   O2 + 2 H+ + CoproporphyrinogenIII ⇌ 2 H2O + 2 CO2 + ProtoporphyrinogenIX  (cytosol)
   Genes: PSCI_RS08520

14. Protoporphyrinogen-IX:oxygen oxidoreductase, EC 1.3.3.4
   3 O2 + 2 ProtoporphyrinogenIX → 6 H2O + 2 Protoporphyrin  (cytosol)

15. protoheme ferro-lyase (protoporphyrin-forming), EC 4.99.1.1
   Protoporphyrin + Fe2+ ⇌ Heme + 2 H+  (cytosol)
   Genes: PSCI_RS04095

16. protoheme IX farnesyltransferase, EC 2.5.1.-
   H2O + Heme + Farnesyldiphosphate ⇌ PPi + H+ + hemeO  (cytosol)
   Genes: PSCI_RS03270

17. L-threonine-O-3-phosphate carboxy-lyase, EC 4.1.1.81
   H+ + L-Threonine phosphate → CO2 + (R)-1-Aminopropan-2-yl phosphate  (cytosol)
   Genes: PSCI_RS01925

18. adenosylcobyric acid:(R)-1-aminopropan-2-yl phosphate ligase, EC 6.3.1.10
   ATP + (R)-1-Aminopropan-2-yl phosphate + Adenosylcobyric acid ⇌ ADP + Phosphate + H+ + Adenosyl cobinamide phosphate  (cytosol)
   Genes: PSCI_RS01930

19. Adenosyl cobinamide kinase, EC 2.7.1.156
   ATP + Adenosyl cobinamide ⇌ ADP + H+ + Adenosyl cobinamide phosphate  (cytosol)
   Genes: PSCI_RS01915

20. Adenosyl cobinamide phosphate guanyltransferase, EC 2.7.7.62
   GTP + Adenosyl cobinamide phosphate ⇌ PPi + H+ + Adenosylcobinamide-GDP  (cytosol)
   Genes: PSCI_RS01915

21. Adenosylcobalamin 5'-phosphate synthase, EC 2.7.8.26
   alpha-Ribazole + Adenosylcobinamide-GDP ⇌ H+ + GMP + Calomide  (cytosol)
   Genes: PSCI_RS01900

22. rxn04413, EC 2.7.1.156
   GTP + Adenosyl cobinamide ⇌ GDP + H+ + Adenosyl cobinamide phosphate  (cytosol)
   Genes: PSCI_RS01915

23. (S)-4-Amino-5-oxopentanoate 4,5-aminomutase, EC 5.4.3.8
   5-Aminolevulinate ⇌ L-Glutamate1-semialdehyde  (cytosol)
   Genes: PSCI_RS13120

24. L-glutamate-semialdehyde: NADP+ oxidoreductase(L-glutamyl-tRNA(Glu)-forming), EC 1.2.1.70
   NADPH + H+ + L-Glutamyl-tRNA-Glu ⇌ NADP + L-Glutamate1-semialdehyde + tRNA-Glu  (cytosol)
   Genes: PSCI_RS04185

25. L-Glutamate:tRNA(Glu) ligase (AMP-forming), EC 6.1.1.17, 6.1.1.24
   ATP + L-Glutamate + tRNA-Glu → PPi + AMP + H+ + L-Glutamyl-tRNA-Glu  (cytosol)
   Genes: PSCI_RS19160

26. precorrin-8X methylmutase, EC 5.4.1.2, 5.4.99.60
   2 H+ + Cobalt-precorrin 8 ⇌ Cobyrinate  (cytosol)
   Genes: PSCI_RS12190

27. cob(II)yrinic acid-a,c-diamide:FMN oxidoreductase, EC 1.16.8.1
   FMNH2 + 2 Cob(II)yrinate diamide ⇌ FMN + 3 H+ + 2 Cob(I)yrinate diamide  (cytosol)
   Genes: PSCI_RS01935

28. ATP:cob(I)yrinic acid-a,c-diamide Cobeta-adenosyltransferase, EC 2.5.1.17
   ATP + H+ + Cob(I)yrinate diamide ⇌ Triphosphate + Adenosyl cobyrinate diamide  (cytosol)
   Genes: PSCI_RS01945

29. ATP:cobinamide Cobeta-adenosyltransferase, EC 2.5.1.17
   ATP + H+ + Cobinamide ⇌ Triphosphate + Adenosyl cobinamide  (cytosol)
   Genes: PSCI_RS01945

30. adenosylcobyric acid:(R)-1-aminopropan-2-ol ligase (ADP-forming), EC 6.3.1.10
   ATP + 1-Aminopropan-2-ol + Adenosylcobyric acid ⇌ ADP + Phosphate + H+ + Adenosyl cobinamide  (cytosol)
   Genes: PSCI_RS01930

31. adenosylcobyric acid synthase (glutamine-hydrolysing), EC 6.3.5.10
   4 H2O + 4 ATP + 4 L-Glutamine + Adenosyl cobyrinate diamide ⇌ 4 ADP + 4 Phosphate + 4 L-Glutamate + 4 H+ + Adenosylcobyric acid  (cytosol)
   Genes: PSCI_RS01920

32. Nicotinate-nucleotide:dimethylbenzimidazole phospho-D-ribosyltransferase, EC 2.4.2.21
   Nicotinate ribonucleotide + Dimethylbenzimidazole ⇌ H+ + Niacin + alpha-Ribazole 5'-phosphate  (cytosol)
   Genes: PSCI_RS01910

33. alpha-ribazole 5-phosphate phosphatase, EC 3.1.3.73
   H2O + alpha-Ribazole 5'-phosphate → Phosphate + alpha-Ribazole  (cytosol)
   Genes: PSCI_RS01905

34. S-Adenosyl-L-methionine:uroporphyrin-III C-methyltransferase, EC 4.99.1.4
   2 H+ + Siroheme ⇌ Sirohydrochlorin + Fe2+  (cytosol)
   Genes: PSCI_RS27090

35. Fe(II):oxygen oxidoreductase, EC 1.16.3.1
   O2 + 4 H+ + 4 Fe2+ ⇌ 2 H2O + 4 fe3  (cytosol)
   Genes: PSCI_RS16420

36. Precorrin 8X 11,12-methylmutase, EC 5.4.1.2, 5.4.99.61
   3 H+ + Precorrin 8 ⇌ Hydrogenobyrinate  (cytosol)
   Genes: PSCI_RS12190

37. S-Adenosyl-L-methionine:uroporphyrin-III C-methyltransferase, EC 1.3.1.76
   NAD + Precorrin 2 → NADH + 2 H+ + Sirohydrochlorin  (cytosol)

Subsystem: Porphyrin and chlorophyll metabolism